S-adenosyl-L-methionine biosynthesis in Methylobacterium oryzihabitans

Class: Amino-acid biosynthesis. Proteins placed by automatic annotation (unreviewed entries).

Sub-pathway: S-adenosyl-L-methionine from L-methionine
Step 1 of 1: methionine adenosyltransferase (EC 2.5.1.6). Genes: metK (EOE48_22470, A0A437NXD2)
  L-methionine + ATP + H2O = S-adenosyl-L-methionine + phosphate + diphosphate [RHEA:21080]
